# Amino sugar and nucleotide sugar metabolism - Leuconostoc garlicum
KEGG pathway lgc00520
Organism: Leuconostoc garlicum (Prokaryotes > Bacteria > Bacilli > Leuconostoc)
Projected from a reference pathway through KEGG orthologs, so not all of it need apply to this organism.
Class: Metabolism > Glycan biosynthesis and metabolism

UDP-MurNAc biosynthesis, Fru-6P => UDP-MurNAc (module M00995, complete in this genome)
1. D-Fructose 6-phosphate => D-Glucosamine 6-phosphate. L-Glutamine + D-Fructose 6-phosphate <=> L-Glutamate + D-Glucosamine 6-phosphate (R00768, EC 2.6.1.16). Catalysed by glutamine---fructose-6-phosphate transaminase (isomerizing): A9176_05585.
2. D-Glucosamine 6-phosphate <=> alpha-D-Glucosamine 1-phosphate. alpha-D-Glucosamine 1-phosphate <=> D-Glucosamine 6-phosphate (R02060, EC 5.4.2.10). Catalysed by phosphoglucosamine mutase: A9176_00400.
3. alpha-D-Glucosamine 1-phosphate => N-Acetyl-alpha-D-glucosamine 1-phosphate. Acetyl-CoA + alpha-D-Glucosamine 1-phosphate <=> CoA + N-Acetyl-alpha-D-glucosamine 1-phosphate (R05332, EC 2.3.1.157). Catalysed by bifunctional UDP-N-acetylglucosamine pyrophosphorylase / glucosamine-1-phosphate N-acetyltransferase: A9176_04310.
4. N-Acetyl-alpha-D-glucosamine 1-phosphate => UDP-N-acetyl-alpha-D-glucosamine. UTP + N-Acetyl-alpha-D-glucosamine 1-phosphate <=> Diphosphate + UDP-N-acetyl-alpha-D-glucosamine (R00416, EC 2.7.7.23). Catalysed by bifunctional UDP-N-acetylglucosamine pyrophosphorylase / glucosamine-1-phosphate N-acetyltransferase: A9176_04310.
5. UDP-N-acetyl-alpha-D-glucosamine => UDP-N-acetyl-3-(1-carboxyvinyl)-D-glucosamine. Phosphoenolpyruvate + UDP-N-acetyl-alpha-D-glucosamine <=> UDP-N-acetyl-3-(1-carboxyvinyl)-D-glucosamine + Orthophosphate (R00660, EC 2.5.1.7). Catalysed by UDP-N-acetylglucosamine 1-carboxyvinyltransferase: A9176_00850.
6. UDP-N-acetyl-3-(1-carboxyvinyl)-D-glucosamine => UDP-N-acetylmuramate. UDP-N-acetylmuramate + NAD+ <=> UDP-N-acetyl-3-(1-carboxyvinyl)-D-glucosamine + NADH + H+ (R03191, EC 1.3.1.98). Catalysed by UDP-N-acetylmuramate dehydrogenase: A9176_00420. Alternatively: UDP-N-acetylmuramate + NADP+ <=> UDP-N-acetyl-3-(1-carboxyvinyl)-D-glucosamine + NADPH + H+ (R03192, EC 1.3.1.98). Catalysed by UDP-N-acetylmuramate dehydrogenase: A9176_00420.

UDP-Glc biosynthesis, Glc => UDP-Glc (module M00549, complete in this genome)
1. alpha-D-Glucose => alpha-D-Glucose 6-phosphate. ATP + alpha-D-Glucose <=> ADP + alpha-D-Glucose 6-phosphate (R01786, EC 2.7.1.2). Catalysed by glucokinase: A9176_08090.
2. alpha-D-Glucose 6-phosphate <=> D-Glucose 1-phosphate. D-Glucose 1-phosphate <=> alpha-D-Glucose 6-phosphate (R00959, EC 5.4.2.2). Catalysed by phosphoglucomutase: A9176_00145.
3. D-Glucose 1-phosphate <=> UDP-glucose. UTP + D-Glucose 1-phosphate <=> Diphosphate + UDP-glucose (R00289, EC 2.7.7.9). Catalysed by UTP--glucose-1-phosphate uridylyltransferase: A9176_00170.

UDP-Gal biosynthesis, Gal => UDP-Gal (module M00554, complete in this genome)
1. alpha-D-Galactose => alpha-D-Galactose 1-phosphate. ATP + alpha-D-Galactose <=> ADP + alpha-D-Galactose 1-phosphate (R01092, EC 2.7.1.6). Catalysed by galactokinase: A9176_00490.
2. alpha-D-Galactose 1-phosphate <=> UDP-alpha-D-galactose. UDP-glucose + alpha-D-Galactose 1-phosphate <=> D-Glucose 1-phosphate + UDP-alpha-D-galactose (R00955, EC 2.7.7.12). Catalysed by UDPglucose--hexose-1-phosphate uridylyltransferase: A9176_00485.

UDP-Galf biosynthesis, UDP-Glc => UDP-Galf (module M01004, complete in this genome)
1. UDP-glucose <=> UDP-alpha-D-galactose (R00291, EC 5.1.3.2). Catalysed by UDP-glucose 4-epimerase: A9176_03715.
2. UDP-alpha-D-galactose <=> UDP-alpha-D-galactofuranose (R00505, EC 5.4.99.9). Catalysed by UDP-galactopyranose mutase: A9176_08070.

Further reactions
* D-Fructose 6-phosphate <=> D-Mannose 6-phosphate. D-Mannose 6-phosphate <=> D-Fructose 6-phosphate (R00772, EC 5.3.1.8). Catalysed by mannose-6-phosphate isomerase: A9176_03930.
* D-Glucosamine 6-phosphate => D-Fructose 6-phosphate. D-Glucosamine 6-phosphate + H2O <=> D-Fructose 6-phosphate + Ammonia (R00765, EC 3.5.99.6). Catalysed by glucosamine-6-phosphate deaminase: A9176_01315.
* N-Acetyl-D-glucosamine 6-phosphate => D-Glucosamine 6-phosphate. N-Acetyl-D-glucosamine 6-phosphate + H2O <=> D-Glucosamine 6-phosphate + Acetate (R02059, EC 3.5.1.25). Catalysed by N-acetylglucosamine-6-phosphate deacetylase: A9176_04125.
* N-Acetyl-D-glucosamine => N-Acetyl-D-glucosamine 6-phosphate. Protein N(pi)-phospho-L-histidine + N-Acetyl-D-glucosamine <=> Protein histidine + N-Acetyl-D-glucosamine 6-phosphate (R05199, EC 2.7.1.193). Catalysed by sugar PTS system EIIA component: A9176_07845.
* N-Acetylmuramate => N-Acetylmuramic acid 6-phosphate. N-Acetylmuramate + Protein N(pi)-phospho-L-histidine <=> N-Acetylmuramic acid 6-phosphate + Protein histidine (R08559, EC 2.7.1.192). Catalysed by sugar PTS system EIIA component: A9176_07845.
* alpha-D-Glucose 6-phosphate <=> beta-D-Fructose 6-phosphate (R02740, EC 5.3.1.9). Catalysed by glucose-6-phosphate isomerase: pgi (A9176_01310).
* alpha-D-Glucose 6-phosphate <=> D-Fructose 6-phosphate (R13199, EC 5.3.1.9). Catalysed by glucose-6-phosphate isomerase: pgi.
* D-Glucose 1-phosphate => dTDP-glucose. dTTP + D-Glucose 1-phosphate <=> Diphosphate + dTDP-glucose (R02328, EC 2.7.7.24). Catalysed by glucose-1-phosphate thymidylyltransferase: A9176_07000.
* 1,4-beta-D-Xylan => D-Xylose. D-Xylose + 1,4-beta-D-Xylan <=> 1,4-beta-D-Xylan + H2O (R01433, EC 3.2.1.37). Catalysed by xylan 1,4-beta-xylosidase: A9176_02260.
* UDP-L-arabinose <=> UDP-L-arabinofuranose (R09009, EC 5.4.99.9). Catalysed by UDP-galactopyranose mutase: A9176_08070.
* D-Mannose => D-Mannose 6-phosphate. Protein N(pi)-phospho-L-histidine + D-Mannose <=> Protein histidine + D-Mannose 6-phosphate (R02630, EC 2.7.1.191). Catalysed by mannose PTS system EIIAB component: A9176_03935; mannose PTS system EIIC component: A9176_03940; mannose PTS system EIID component: A9176_03945.
* D-Fructose => D-Fructose 6-phosphate. ATP + D-Fructose <=> ADP + D-Fructose 6-phosphate (R00760, EC 2.7.1.4). Catalysed by fructokinase: A9176_00870, A9176_07975.
* D-Glucose => alpha-D-Glucose 6-phosphate. Protein N(pi)-phospho-L-histidine + D-Glucose <=> Protein histidine + alpha-D-Glucose 6-phosphate (R02738, EC 2.7.1.199). Catalysed by sugar PTS system EIIA component: A9176_07845.

Modules complete in this genome
* UDP-Glc biosynthesis, Glc => UDP-Glc (M00549)
* UDP-Gal biosynthesis, Gal => UDP-Gal (M00554)
* UDP-GlcNAc biosynthesis, prokaryotes, Fru-6P => UDP-GlcNAc (M00909)
* UDP-MurNAc biosynthesis, Fru-6P => UDP-MurNAc (M00995)
* UDP-Galf biosynthesis, UDP-Glc => UDP-Galf (M01004)
